Organism: Maribacter ulvicola. Proteins placed by automatic annotation (unreviewed entries).

Sub-pathway: L-valine from pyruvate
Step 1 of 4: acetolactate synthase (EC 2.2.1.6). Genes: SAMN05421797_10956 (A0A1N6ZNJ9), SAMN05421797_10958 (A0A1N6ZNR3)
  2 pyruvate + H(+) = (2S)-2-acetolactate + CO2 [RHEA:25249]
Step 2 of 4: ketol-acid reductoisomerase (NADP(+)) (EC 1.1.1.86); ketol-acid reductoisomerase [NAD(P)(+)] (EC 1.1.1.383). Genes: ilvC (SAMN05421797_10959, A0A1N6ZP93)
  (2R)-2,3-dihydroxy-3-methylbutanoate + NADP(+) = (2S)-2-acetolactate + NADPH + H(+) [RHEA:22068]
  (2R,3R)-2,3-dihydroxy-3-methylpentanoate + NADP(+) = (S)-2-ethyl-2-hydroxy-3-oxobutanoate + NADPH + H(+) [RHEA:13493]
Step 3 of 4: dihydroxy-acid dehydratase (EC 4.2.1.9). Genes: ilvD (SAMN05421797_10955, A0A1N6ZND3)
  (2R,3R)-2,3-dihydroxy-3-methylpentanoate = (S)-3-methyl-2-oxopentanoate + H2O [RHEA:27694]
  (2R)-2,3-dihydroxy-3-methylbutanoate = 3-methyl-2-oxobutanoate + H2O [RHEA:24809]
Step 4 of 4: branched-chain-amino-acid transaminase (EC 2.6.1.42). Genes: SAMN05421797_1011558 (A0A1N6S8P0)
  L-valine + 2-oxoglutarate = 3-methyl-2-oxobutanoate + L-glutamate [RHEA:24813]
  L-leucine + 2-oxoglutarate = 4-methyl-2-oxopentanoate + L-glutamate [RHEA:18321]
  L-isoleucine + 2-oxoglutarate = (S)-3-methyl-2-oxopentanoate + L-glutamate [RHEA:24801]

Pathway: L-valine biosynthesis (amino-acid biosynthesis) in Maribacter ulvicola.
